L-arginine biosynthesis in Sphingobacterium alkalisoli

Class: Amino-acid biosynthesis. Proteins placed by automatic annotation (unreviewed entries).

Sub-pathway: N(2)-acetyl-L-ornithine from L-glutamate
Step 2 of 4: acetylglutamate kinase (EC 2.7.2.8). Genes: argB (FAZ19_03445, A0A4U0H8X1)
  N-acetyl-L-glutamate + ATP = N-acetyl-L-glutamyl 5-phosphate + ADP [RHEA:14629]
Step 3 of 4: N-acetyl-gamma-glutamyl-phosphate reductase (EC 1.2.1.38). Genes: argC (FAZ19_17560, A0A4U0GZP6)
  N-acetyl-L-glutamate 5-semialdehyde + phosphate + NADP(+) = N-acetyl-L-glutamyl 5-phosphate + NADPH + H(+) [RHEA:21588]

Sub-pathway: carbamoyl phosphate from bicarbonate
Step 1 of 1: carbamoyl-phosphate synthase (glutamine-hydrolyzing) (EC 6.3.5.5). Genes: carA (FAZ19_08865, A0A4U0H5U5)
  hydrogencarbonate + L-glutamine + 2 ATP + H2O = carbamoyl phosphate + L-glutamate + 2 ADP + phosphate + 2 H(+) [RHEA:18633]
  L-glutamine + H2O = L-glutamate + NH4(+) [RHEA:15889]

Sub-pathway: L-arginine from L-ornithine and carbamoyl phosphate
Step 3 of 3: argininosuccinate lyase (EC 4.3.2.1). Genes: argH (FAZ19_05630, A0A4U0HBD4)
  2-(N(omega)-L-arginino)succinate = fumarate + L-arginine [RHEA:24020]

Not placed at a step:
Member: N-succinylornithine carbamoyltransferase (EC 2.1.3.11). Genes: argF' (FAZ19_03440, A0A4U0HCG8)
  N(2)-succinyl-L-ornithine + carbamoyl phosphate = N(2)-succinyl-L-citrulline + phosphate + H(+) [RHEA:25884]
Other members. Genes: argG (FAZ19_17555, A0A4U0GW84)
